Protoporphyrin-IX biosynthesis in Rubellimicrobium thermophilum DSM 16684

Class: Porphyrin-containing compound metabolism. Proteins placed by automatic annotation (unreviewed entries).

Sub-pathway: 5-aminolevulinate from glycine
Step 1 of 1: 5-aminolevulinate synthase (EC 2.3.1.37). Genes: ruthe_01707 (S9R1F1)
  succinyl-CoA + glycine + H(+) = 5-aminolevulinate + CO2 + CoA [RHEA:12921]

Sub-pathway: coproporphyrinogen-III from 5-aminolevulinate
Step 1 of 4: porphobilinogen synthase (EC 4.2.1.24). Genes: ruthe_00939 (S9S7I8)
  2 5-aminolevulinate = porphobilinogen + 2 H2O + H(+) [RHEA:24064]
Step 2 of 4: hydroxymethylbilane synthase (EC 2.5.1.61). Genes: hemC (ruthe_02685, S9QUX4)
  4 porphobilinogen + H2O = hydroxymethylbilane + 4 NH4(+) [RHEA:13185]
Step 4 of 4: uroporphyrinogen decarboxylase (EC 4.1.1.37). Genes: hemE (ruthe_01930, S9QZ40)
  uroporphyrinogen III + 4 H(+) = coproporphyrinogen III + 4 CO2 [RHEA:19865]

Sub-pathway: protoporphyrinogen-IX from coproporphyrinogen-III (AdoMet route)
Step 1 of 1: coproporphyrinogen dehydrogenase (EC 1.3.98.3). Genes: ruthe_01688 (S9SHH2)
  coproporphyrinogen III + 2 S-adenosyl-L-methionine = protoporphyrinogen IX + 2 5'-deoxyadenosine + 2 L-methionine + 2 CO2 [RHEA:15425]

Sub-pathway: protoporphyrin-IX from protoporphyrinogen-IX
Step 1 of 1. Genes: ruthe_02760 (S9QU32), ruthe_02238 (S9SDV5)
  protoporphyrinogen IX + 3 A = protoporphyrin IX + 3 AH2 [RHEA:62000]
